Gut microbiome atlas model msp_0973: Reactions with no subsystem (part 1 of 3)
Organism: unclassified Erysipelotrichaceae (metagenomic species pangenome msp_0973)
442 reactions.

- 2 Melitose <=> Sucrose + 1F-alpha-D-Galactosylraffinose in the cytosol. Raffinose:raffinose alpha-D-galactosyltransferase (EC 2.4.1.166), no gene assigned.
- NADH + H+ + CoA-disulfide => NAD + 2 CoA in the cytosol. CoA:NAD+ oxidoreductase (EC 1.8.1.14), no gene assigned.
- Phosphate + PPi => H2O + Triphosphate in the cytosol. Triphosphate phosphohydrolase (EC 3.6.1.25, 3.6.1.1), no gene assigned.
- ADP + H+ + Triphosphate => ATP + PPi in the cytosol. ATP:polyphosphate phosphotransferase (EC 2.7.4.1), no gene assigned.
- AMP + H+ + Triphosphate <=> ADP + PPi in the cytosol. adenylate kinase (Inorganic triphosphate) (EC 2.7.4.3), no gene assigned.
- H2O + Adenosine 3-5-bisphosphate => Phosphate + AMP + H+ in the cytosol. Adenosine 3',5'-bisphosphate 3'(2')-phosphohydrolase (EC 3.1.3.7), no gene assigned.
- NH3 + S-Inosyl-L-homocysteine => H2O + S-Adenosyl-homocysteine + H+ in the cytosol. S-Adenosyl-L-homocysteine aminohydrolase (EC 3.5.4.28), no gene assigned.
- 2 S-Adenosyl-L-methionine + 2 H+ + Uroporphyrin III <=> 2 S-Adenosyl-homocysteine + Sirohydrochlorin in the cytosol. S-Adenosyl-L-methionine:uroporphyrin-III C-methyltransferase (EC 2.1.1.107), no gene assigned.
- 2 S-Adenosyl-L-methionine + UroporphyrinogenIII <=> 2 S-Adenosyl-homocysteine + 4 H+ + Sirohydrochlorin in the cytosol. uroporphyrinogen methyltransferase (EC 2.1.1.107), no gene assigned.
- Fe2+ + Sirohydrochlorin <=> 2 H+ + Siroheme in the cytosol. sirohydrochlorin ferrochelatase, no gene assigned.
- 54.613 H2O + 59.98 ATP + 0.001787 NAD + 4.5e-05 NADH + 0.000335 NADPH + 0.000112 NADP + 0.000168 CoA + 0.01128 NH3 + 0.000223 FAD + 0.000223 Pyridoxal phosphate + 0.000223 S-Adenosyl-L-methionine + 0.000279 Acetyl-CoA + 0.2557 L-Glutamate + 0.000223 Heme + 0.003008 Mn2+ + 0.5953 Glycine + 0.003008 Zn2+ + 0.4991 L-Alanine + 0.2091 GTP + 0.3334 L-Lysine + 0.2342 L-Aspartate + 0.000223 GSH + 0.00376 Sulfate + 0.2874 L-Arginine + 0.1298 CTP + 0.2557 L-Glutamine + 0.2097 L-Serine + 0.000223 TPP + 0.003008 Cu2+ + 0.1493 L-Methionine + 0.1401 UTP + 0.004512 Ca2+ + 0.05523 L-Tryptophan + 0.18 L-Phenylalanine + 0.134 L-Tyrosine + 3.1e-05 Malonyl-CoA + 9.8e-05 Succinyl-CoA + 0.08899 L-Cysteine + 0.000223 Tetrahydrofolate + 0.004512 Cl- + 0.4378 L-Leucine + 0.02481 dATP + 0.03327 Putrescine + 0.0921 L-Histidine + 0.000223 5-10-Methylenetetrahydrofolate + 0.2148 L-Proline + 0.2342 L-Asparagine + 0.003008 Co2+ + 0.4119 L-Valine + 0.2465 L-Threonine + 0.000223 10-Formyltetrahydrofolate + 0.000223 Chorismate + 0.000223 Riboflavin + 0.02561 dGTP + 0.007519 Mg + 0.006744 Spermidine + 0.2823 L-Isoleucine + 0.000223 5-Methyltetrahydrofolate + 0.02561 dCTP + 0.02481 TTP + 0.000223 Siroheme + 5.5e-05 Bactoprenyl diphosphate + 0.006767 Fe2+ + 0.006767 fe3 + 0.001345 two linked disacharide tripeptide murein units (uncrosslinked, middle of chain) + 0.000605 two disacharide linked murein units, tripeptide crosslinked tetrapeptide (A2pm->D-ala) (middle of chain) + 0.005381 two linked disacharide tetrapeptide murein units (uncrosslinked, middle of chain) + 0.005448 two disacharide linked murein units, tetrapeptide corsslinked tetrapeptide (A2pm->D-ala) (middle of chain) + 0.000673 three disacharide linked murein units (tetrapeptide crosslinked tetrapeptide (A2pm->D-ala) & tetrapeptide corsslinked tetrapeptide (A2pm->D-ala)) (middle of chain) => 59.81 ADP + 58.8062 Phosphate + 0.7498 PPi + 59.81 H+ + Biomass in the cytosol. Biomass_Bacteria, no gene assigned.
- CoA + 2-Amino-acetoacetate => Acetyl-CoA + Glycine in the cytosol. Acetyl-CoA:glycine C-acetyltransferase (EC 2.3.1.29), no gene assigned.
- Acetyl-CoA + Maltose => CoA + Acetyl-maltose in the cytosol. Acetyl-CoA:maltose O-acetyltransferase (EC 2.3.1.79), no gene assigned.
- CoA + 2-Oxoglutarate + H+ + dTDP-4-acetamido-4,6-dideoxy-D-glucose <=> Acetyl-CoA + L-Glutamate + dTDP-4-oxo-6-deoxy-D-glucose in the cytosol. dTDP-4-acetamido-4,6-dideoxy-D-glucose:2-oxoglutarate (EC 2.6.1.33), no gene assigned.
- Acetyl-CoA + beta-D-Galactoside => CoA + 6-Acetyl-beta-D-galactoside in the cytosol. Acyl-CoA:beta-D-galactoside 6-acetyltransferase (EC 2.3.1.18), no gene assigned.
- Acetyl-CoA + 2-Deoxystreptamine antibiotic => CoA + N3'-Acetyl-2-deoxystreptamine antibiotic in the cytosol. Acetyl-CoA:2-deoxystreptamine-antibiotic N3'-acetyltransferase (EC 2.3.1.81), no gene assigned.
- Acetyl-CoA + Carboxybiotin-carboxyl-carrier protein => Malonyl-CoA + Holo-[carboxylase] in the cytosol. Acetyl-CoA:carbon-dioxide ligase (ADP-forming) (EC 6.4.1.2), no gene assigned.
- ATP + H2CO3 + Holo-[carboxylase] <=> ADP + Phosphate + H+ + Carboxybiotin-carboxyl-carrier protein in the cytosol. biotin-carboxyl-carrier-protein:carbon-dioxide ligase (ADP-forming) (EC 6.3.4.14), no gene assigned.
- Acetyl-CoA + Heparan sulfate alpha-D-glucosaminide <=> CoA + Heparan sulfate N-acetyl-alpha-D-glucosaminide in the cytosol. Acetyl-CoA:heparan-alpha-D-glucosaminide N-acetyltransferase (EC 2.3.1.78), no gene assigned.
- Acetyl-CoA + D-Glucose => CoA + 6-Acetyl-D-glucose in the cytosol. D-glucose O-acetyltransferase (EC 2.3.1.79), no gene assigned.
- Acetyl-CoA + Spermidine => CoA + H+ + N8-Acetylspermidine in the cytosol. Spermidine acetyltransferase (N8) (EC 2.3.1.57), no gene assigned.
- 2 Acetyl-CoA + Spermine => 2 CoA + 2 H+ + N1,N12-Diacetylspermine in the cytosol. Spermidine acetyltransferase (spermine) (EC 2.3.1.57), no gene assigned.
- Acetyl-CoA + Phosphinothricin <=> CoA + N-Acetylphinothricin in the cytosol. acetyl-CoA:phosphinothricin N-acetyltransferase (EC 2.3.1.183), no gene assigned.
- ATP + L-Glutamate + 10-Formyltetrahydrofolate => ADP + Phosphate + H+ + 10-Formyl-THF-L-glutamate in the cytosol. 10-Formyltetrahydrofolate:L-glutamate ligase (ADP-forming) (EC 6.3.2.12, 6.3.2.17), no gene assigned.
- ATP + L-Glutamate + 10-Formyl-THF-L-glutamate => ADP + Phosphate + H+ + 10-Formyl-THF-polyglutamate in the cytosol. 10-Formyltetrahydrofolyl L-glutamate:L-glutamate gamma-ligase (EC 6.3.2.17), no gene assigned.
- L-Glutamate + Aromatic oxo acid => 2-Oxoglutarate + 3 H+ + Aromatic amino acid in the cytosol. Aromatic-amino-acid:2-oxoglutarate aminotransferase (EC 2.6.1.57), no gene assigned.
- 2-Oxoglutarate + 4-Hydroxy-L-glutamate <=> L-Glutamate + 4-Hydroxy-2-oxoglutarate in the cytosol. 4-Hydroxy-L-glutamate:2-oxoglutarate aminotransferase (EC 2.6.1.23, 2.6.1.1), no gene assigned.
- 2 L-Glutamate + Oxidizedferredoxin <=> 2-Oxoglutarate + L-Glutamine + 2 H+ + Reducedferredoxin in the cytosol. L-Glutamate:ferredoxin oxidoreductase (transaminating) (EC 1.4.7.1), no gene assigned.
- CO2 + H+ + Succinyl-CoA + Reducedferredoxin <=> CoA + 2-Oxoglutarate + Oxidizedferredoxin in the cytosol. 2-oxoglutarate synthase (rev) (EC 1.2.7.3), no gene assigned.
- NADH + 2-Oxoglutarate + H+ => NAD + 2-Hydroxyglutarate in the cytosol. rxn11732 (EC 1.1.1.95), no gene assigned.
- 2 Oxidizedferredoxin + H2 => 2 H+ + 2 Reducedferredoxin in the cytosol. Reduced ferredoxin:H+ oxidoreductase (EC 1.12.7.2), no gene assigned.
- NADP + H+ + Reducedferredoxin <=> NADPH + Oxidizedferredoxin in the cytosol. Ferredoxin:NADP+ oxidoreductase (EC 1.18.1.2), no gene assigned.
- CoA + Pyruvate + Oxidizedferredoxin => CO2 + Acetyl-CoA + H+ + Reducedferredoxin in the cytosol. rxn05938 (EC 1.2.7.1), no gene assigned.
- CoA + 2-Oxobutyrate + Oxidizedferredoxin <=> CO2 + H+ + Propionyl-CoA + Reducedferredoxin in the cytosol. 2-oxobutanoate:ferredoxin 2-oxidoreductase (CoA-propionylating) (EC 1.2.7.1, 1.2.7.2), no gene assigned.
- CO2 + H+ + S-2-(Indol-3-yl)acetyl-CoA + Reducedferredoxin => CoA + Indolepyruvate + Oxidizedferredoxin in the cytosol. 3-(indol-3-yl)pyruvate:ferredoxin oxidoreductase (EC 1.2.7.8), no gene assigned.
- H2O + Glycodeoxycholate <=> Glycine + Deoxycholate in the cytosol. Glycodeoxycholate amidohydrolase (EC 3.5.1.24), no gene assigned.
- Glycine + H+ + L-Cysteine + D-Xylulose5-phosphate + O-Acetyl-L-homoserine => 3 H2O + CO2 + NH3 + Pyruvate + Acetate + GABA + 4-Methyl-5--2-phosphoethyl-thiazole in the cytosol. thiazole phosphate synthesis (xylulose 5-phosphate), yeast-specific, no gene assigned.
- H2O + Cystathionine <=> NH3 + Pyruvate + Homocysteine in the cytosol. Cystathionine L-homocysteine-lyase (deaminating) (EC 4.4.1.8), no gene assigned.
- TPP + ALCTT <=> Pyruvate + 2-Hydroxyethyl-ThPP in the cytosol. 2-Acetolactate pyruvate-lyase (carboxylating) (EC 2.2.1.6), no gene assigned.
- Pyruvate + H+ + Protein N-pros-phosphohistidine => Phosphoenolpyruvate + Protein histidine in the cytosol. Phosphoenolpyruvate:protein-L-histidine N-pros-phosphotransferase (EC 2.7.3.9), no gene assigned.
- Phosphoenolpyruvate + CDP => Pyruvate + CTP in the cytosol. CTP:pyruvate O2-phosphotransferase (EC 2.7.1.40), no gene assigned.
- CoA + Pyruvate + FMN + H+ => CO2 + Acetyl-CoA + FMNH2 in the cytosol. PDH2 (EC 1.2.7.1), no gene assigned.
- 5-10-Methylenetetrahydrofolate + dUMP + FMNH2 <=> FMN + Tetrahydrofolate + dTMP in the cytosol. TMDSf (EC 2.1.1.45), no gene assigned.
- Pyruvate + dCTP <=> Phosphoenolpyruvate + dCDP in the cytosol. rxn90004 (EC 2.7.1.40), no gene assigned.
- UDP + Phosphoenolpyruvate => Pyruvate + UTP in the cytosol. UTP:pyruvate O2-phosphotransferase (EC 2.7.1.40), no gene assigned.
- Pyruvate + TTP <=> Phosphoenolpyruvate + dTDP in the cytosol. rxn90005 (EC 2.7.1.40), no gene assigned.
- Phosphoenolpyruvate + IDP => Pyruvate + ITP in the cytosol. ITP:pyruvate O2-phosphotransferase (EC 2.7.1.40), no gene assigned.
- ITP + D-fructose-6-phosphate => IDP + D-fructose-1,6-bisphosphate in the cytosol. ITP:D-fructose-6-phosphate 1-phosphotransferase (EC 2.7.1.11), no gene assigned.
- AMP + ITP <=> ADP + IDP in the cytosol. adentylate kinase (ITP) (EC 2.7.4.3), no gene assigned.
- ITP + Sedoheptulose7-phosphate => IDP + Sedoheptulose 1,7-bisphosphate in the cytosol. ITP:Sedoheptulose 7-phosphate 1-phosphotransferase (EC 2.7.1.11), no gene assigned.
- UTP + D-fructose-6-phosphate => UDP + D-fructose-1,6-bisphosphate in the cytosol. UTP:D-fructose-6-phosphate 1-phosphotransferase (EC 2.7.1.11), no gene assigned.
- UTP + Sedoheptulose7-phosphate => UDP + Sedoheptulose 1,7-bisphosphate in the cytosol. UTP:Sedoheptulose 7-phosphate 1-phosphotransferase (EC 2.7.1.11), no gene assigned.
- UTP + N-Acetyl-D-glucosamine1-phosphate <=> PPi + UDP-N-acetyl-D-galactosamine in the cytosol. UDP-N-acetylglucosamine diphosphorylase (EC 2.7.7.23), no gene assigned.
- H2O + UDP-N-acetyl-D-galactosamine => UMP + N-Acetyl-D-galactosamine 1-phosphate in the cytosol. UDP-N-acetyl-D-galactosamine pyrophosphohydrolase (periplasm) (EC 3.6.1.45), no gene assigned.
- Undecaprenylphosphate + UDP-N-acetylmuramoyl-L-alanyl-D-glutamyl-L-lysyl-D-alanyl-D-alanine <=> UMP + N-acetylmuramoyl-L-alanyl-D-glutamyl-L-lysyl-D-alanyl-D-alanine-diphosphoundecaprenol in the cytosol. UDPMurAc(oyl-L-Ala-D-gamma-Glu-L-Lys-D-Ala-D-Ala):undecaprenyl- (EC 2.7.8.13), no gene assigned.
- UDP-N-acetylglucosamine + N-acetylmuramoyl-L-alanyl-D-glutamyl-L-lysyl-D-alanyl-D-alanine-diphosphoundecaprenol <=> UDP + Undecaprenyl-diphospho-N-acetylmuramoyl-(N-acetylglucosamine)-L-alanyl-D-glutamyl-L-lysyl-D-alanyl-D-alanine in the cytosol. UDP-N-acetylglucosamine-N-acetylmuramyl-(pentapeptide)pyrophosphoryl-undecaprenol N-acetylglucosamine transferase (EC 2.4.1.227), no gene assigned.
- ATP + NH3 + Undecaprenyl-diphospho-N-acetylmuramoyl-(N-acetylglucosamine)-L-alanyl-D-glutamyl-L-lysyl-D-alanyl-D-alanine => ADP + Phosphate + H+ + Undecaprenyl-diphospho-N-acetylmuramoyl-(N-acetylglucosamine)-L-alanyl-D-glutaminyl-L-lysyl-D-alanyl-D-alanine in the cytosol. Undecaprenyl-diphospho-N-acetylmuramoyl-(N-acetylglucosamine)- (EC 6.3.1.2), no gene assigned.
- Undecaprenyl-diphospho-N-acetylmuramoyl-(N-acetylglucosamine)-L-alanyl-D-glutaminyl-L-lysyl-D-alanyl-D-alanine + 5 Glycyl-tRNA(Gly) => 5 H+ + Undecaprenyl-diphospho-N-acetylmuramoyl-(N-acetylglucosamine)-L- alanyl-D-glutaminyl-L-lysyl-(glycyl)5-D-alanyl-D-alanine + 5 tRNA(Gly) in the cytosol. L-Alanyl-tRNA:UDP-N-acetylmuramoyl-L-alanyl-D-glutamyl-L-lysyl-D- (EC 2.3.2.10), no gene assigned.
- 4 H+ + Undecaprenyl-diphospho-N-acetylmuramoyl-(N-acetylglucosamine)-L- alanyl-D-isoglutaminyl-L-lysyl-(glycyl)5-D-alanyl-D-alanine + 5 tRNA(Gly) => Undecaprenyl-diphospho-N-acetylmuramoyl-(N-acetylglucosamine)-L-alanyl-D-isoglutaminyl-L-lysyl-D-alanyl-D-alanine + 5 Glycyl-tRNA(Gly) in the cytosol. L-Alanyl-tRNA:UDP-N-acetylmuramoyl-L-alanyl-D-glutamyl-L-lysyl-D- (EC 2.3.2.10), no gene assigned.
- Undecaprenyl-diphospho-N-acetylmuramoyl-(N-acetylglucosamine)-L-alanyl-D-glutaminyl-meso-2,6-diaminopimeloyl-D-alanyl-D-alanine + 5 Glycyl-tRNA(Gly) => 5 H+ + Undecaprenyl-diphospho-N-acetylmuramoyl-(N-acetylglucosamine)-L- alanyl-D-glutaminyl-meso-2,6-diaminopimeloyl-(glycyl)5-D-alanyl-D- alanine + 5 tRNA(Gly) in the cytosol. L-Alanyl-tRNA:UDP-N-acetylmuramoyl-L-alanyl-D-glutamyl-L-lysyl-D- (EC 2.3.2.10), no gene assigned.
- H2O + N-Acetyl-D-galactosamine 1-phosphate => Phosphate + H+ + N-Acetyl-D-chondrosamine in the cytosol. N-acetyl-D-galactosamine 1-phosphatase (periplasm) (EC 3.1.3.10), no gene assigned.
- CTP + D-fructose-6-phosphate => CDP + D-fructose-1,6-bisphosphate in the cytosol. CTP:D-fructose-6-phosphate 1-phosphotransferase (EC 2.7.1.11), no gene assigned.
- CTP + Sedoheptulose7-phosphate => CDP + Sedoheptulose 1,7-bisphosphate in the cytosol. CTP:Sedoheptulose 7-phosphate 1-phosphotransferase (EC 2.7.1.11), no gene assigned.
- CTP + N-Acylneuraminate => PPi + CMP-N-acylneuraminate in the cytosol. CTP:N-acylneuraminate cytidylyltransferase (EC 2.7.7.43), no gene assigned.
- CTP + 1,2-didodecanoyl-sn-glycerol 3-phosphate <=> PPi + CDP-1,2-didodecanoylglycerol in the cytosol. CDP-diacylglycerol synthetase (n-C12:0) (EC 2.7.7.41), no gene assigned.
- L-Serine + CDP-1,2-didodecanoylglycerol => CMP + H+ + phosphatidylserine didodecanoyl in the cytosol. Phosphatidylserine syntase (n-C12:0) (EC 2.7.8.8), no gene assigned.
- 2 H+ + phosphatidylserine didodecanoyl <=> CO2 + phosphatidylethanolamine didodecanoyl in the cytosol. Phosphatidylserine decarboxylase (n-C12:0) (EC 4.1.1.65), no gene assigned.
- CTP + 1,2-ditetradecanoyl-sn-glycerol 3-phosphate <=> PPi + CDP-1,2-ditetradecanoylglycerol in the cytosol. CDP-diacylglycerol synthetase (n-C14:0) (EC 2.7.7.41), no gene assigned.
- L-Serine + CDP-1,2-ditetradecanoylglycerol => CMP + H+ + phosphatidylserine ditetradecanoyl in the cytosol. Phosphatidylserine syntase (n-C14:0) (EC 2.7.8.8), no gene assigned.
- 2 H+ + phosphatidylserine ditetradecanoyl <=> CO2 + phosphatidylethanolamine ditetradecanoyl in the cytosol. Phosphatidylserine decarboxylase (n-C14:0) (EC 4.1.1.65), no gene assigned.
- CTP + 1,2-ditetradec-7-enoyl-sn-glycerol 3-phosphate <=> PPi + CDP-1,2-ditetradec-7-enoylglycerol in the cytosol. CDP-diacylglycerol synthetase (n-C14:1) (EC 2.7.7.41), no gene assigned.
- L-Serine + CDP-1,2-ditetradec-7-enoylglycerol => CMP + H+ + phosphatidylserine ditetradec-7-enoyl in the cytosol. Phosphatidylserine syntase (n-C14:1) (EC 2.7.8.8), no gene assigned.
- 2 H+ + phosphatidylserine ditetradec-7-enoyl <=> CO2 + phosphatidylethanolamine ditetradec-7-enoyl in the cytosol. Phosphatidylserine decarboxylase (n-C14:1) (EC 4.1.1.65), no gene assigned.
- CTP + 1,2-dihexadecanoyl-sn-glycerol 3-phosphate <=> PPi + CDP-1,2-dihexadecanoylglycerol in the cytosol. CDP-diacylglycerol synthetase (n-C16:0) (EC 2.7.7.41), no gene assigned.
- L-Serine + CDP-1,2-dihexadecanoylglycerol => CMP + H+ + phosphatidylserine dihexadecanoyl in the cytosol. Phosphatidylserine syntase (n-C16:0) (EC 2.7.8.8), no gene assigned.
- 2 H+ + phosphatidylserine dihexadecanoyl <=> CO2 + phosphatidylethanolamine dihexadecanoyl in the cytosol. Phosphatidylserine decarboxylase (n-C16:0) (EC 4.1.1.65), no gene assigned.
- CTP + 1,2-dihexadec-9-enoyl-sn-glycerol 3-phosphate <=> PPi + CDP-1,2-dihexadec-9-enoylglycerol in the cytosol. CDP-diacylglycerol synthetase (n-C16:1) (EC 2.7.7.41), no gene assigned.
- L-Serine + CDP-1,2-dihexadec-9-enoylglycerol => CMP + H+ + phosphatidylserine dihexadec-9-enoyl in the cytosol. Phosphatidylserine syntase (n-C16:1) (EC 2.7.8.8), no gene assigned.
- 2 H+ + phosphatidylserine dihexadec-9-enoyl <=> CO2 + phosphatidylethanolamine dihexadec-9enoyl in the cytosol. Phosphatidylserine decarboxylase (n-C16:1) (EC 4.1.1.65), no gene assigned.
- CTP + 1,2-dioctadecanoyl-sn-glycerol 3-phosphate <=> PPi + CDP-1,2-dioctadecanoylglycerol in the cytosol. CDP-diacylglycerol synthetase (n-C18:0) (EC 2.7.7.41), no gene assigned.
- L-Serine + CDP-1,2-dioctadecanoylglycerol => CMP + H+ + phosphatidylserine dioctadecanoyl in the cytosol. Phosphatidylserine syntase (n-C18:0) (EC 2.7.8.8), no gene assigned.
- 2 H+ + phosphatidylserine dioctadecanoyl <=> CO2 + phosphatidylethanolamine dioctadecanoyl in the cytosol. Phosphatidylserine decarboxylase (n-C18:0) (EC 4.1.1.65), no gene assigned.
- CTP + 1,2-dioctadec-11-enoyl-sn-glycerol 3-phosphate <=> PPi + CDP-1,2-dioctadec-11-enoylglycerol in the cytosol. CDP-diacylglycerol synthetase (n-C18:1) (EC 2.7.7.41), no gene assigned.
- L-Serine + CDP-1,2-dioctadec-11-enoylglycerol => CMP + H+ + phosphatidylserine dioctadec-11-enoyl in the cytosol. Phosphatidylserine syntase (n-C18:1) (EC 2.7.8.8), no gene assigned.
- 2 H+ + phosphatidylserine dioctadec-11-enoyl <=> CO2 + phosphatidylethanolamine dioctadec-11-enoyl in the cytosol. Phosphatidylserine decarboxylase (n-C18:1) (EC 4.1.1.65), no gene assigned.
- CTP + flavodoxin (reduced) <=> H2O + dCTP + flavodoxin (oxidized) in the cytosol. ribonucleoside-triphosphate reductase (CTP) (flavodoxin), no gene assigned.
- NADPH + H+ + flavodoxin (oxidized) <=> NADP + flavodoxin (reduced) in the cytosol. flavodoxin reductase (NADPH) (EC 1.18.1.2), no gene assigned.
- ATP + flavodoxin (reduced) <=> H2O + dATP + flavodoxin (oxidized) in the cytosol. ribonucleoside-triphosphate reductase (ATP) (flavodoxin), no gene assigned.
- H+ + dATP + 3-Phosphoglycerate <=> dADP + 1,3-Bisphospho-D-glycerate in the cytosol. rxn90003 (EC 2.7.2.3), no gene assigned.
- H+ + 3-Phosphoglycerate + dGTP <=> 1,3-Bisphospho-D-glycerate + dGDP in the cytosol. rxn90002 (EC 2.7.2.3), no gene assigned.
- CTP + Mevalonic acid => CDP + 5-phosphomevalonate in the cytosol. mevalonate kinase (ctp) (EC 2.7.1.36), no gene assigned.
- CTP + L-Cysteine + 4-phosphopantothenate => Phosphate + H+ + CDP + (R)-4'-Phosphopantothenoyl-L-cysteine in the cytosol. phosphopantothenate-cysteine ligase (EC 6.3.2.5), no gene assigned.
- CTP + 1,2-diisoheptadecanoyl-sn-glycerol 3-phosphate <=> PPi + CDP-1,2-diisoheptadecanoylglycerol in the cytosol. isoheptadecanoyl-phosphatidate cytidylyltransferase (EC 2.7.7.41), no gene assigned.
- L-Serine + CDP-1,2-diisoheptadecanoylglycerol => CMP + H+ + Diisoheptadecanoylphosphatidylserine in the cytosol. isoheptadecanoyl-CDPdiacylglycerol-serine O-phosphatidyltransferase (EC 2.7.8.8), no gene assigned.
- CTP + 1,2-dianteisoheptadecanoyl-sn-glycerol 3-phosphate <=> PPi + CDP-1,2-dianteisoheptadecanoylglycerol in the cytosol. anteisoheptadecanoyl-phosphatidate cytidylyltransferase (EC 2.7.7.41), no gene assigned.
- L-Serine + CDP-1,2-dianteisoheptadecanoylglycerol => CMP + H+ + Dianteisoheptadecanoylphosphatidylserine in the cytosol. anteisoheptadecanoyl-CDPdiacylglycerol-serine O-phosphatidyltransferase (EC 2.7.8.8), no gene assigned.
- CTP + 1,2-diisotetradecanoyl-sn-glycerol 3-phosphate <=> PPi + CDP-1,2-diisotetradecanoylglycerol in the cytosol. isotetradecanoyl-phosphatidate cytidylyltransferase (EC 2.7.7.41), no gene assigned.
- L-Serine + CDP-1,2-diisotetradecanoylglycerol => CMP + H+ + Diisotetradecanoylphosphatidylserine in the cytosol. isotetradecanoyl-CDPdiacylglycerol-serine O-phosphatidyltransferase (EC 2.7.8.8), no gene assigned.
- CTP + 1,2-diisopentadecanoyl-sn-glycerol 3-phosphate <=> PPi + CDP-1,2-diisopentadecanoylglycerol in the cytosol. isopentadecanoyl-phosphatidate cytidylyltransferase (EC 2.7.7.41), no gene assigned.
- L-Serine + CDP-1,2-diisopentadecanoylglycerol => CMP + H+ + Diisopentadecanoylphosphatidylserine in the cytosol. isopentadecanoyl-CDPdiacylglycerol-serine O-phosphatidyltransferase (EC 2.7.8.8), no gene assigned.
- CTP + 1,2-dianteisopentadecanoyl-sn-glycerol 3-phosphate <=> PPi + CDP-1,2-dianteisopentadecanoylglycerol in the cytosol. anteisopentadecanoyl-phosphatidate cytidylyltransferase (EC 2.7.7.41), no gene assigned.
- L-Serine + CDP-1,2-dianteisopentadecanoylglycerol => CMP + H+ + Dianteisopentadecanoylphosphatidylserine in the cytosol. anteisopentadecanoyl-CDPdiacylglycerol-serine O-phosphatidyltransferase (EC 2.7.8.8), no gene assigned.
- CTP + 1,2-diisohexadecanoyl-sn-glycerol 3-phosphate <=> PPi + CDP-1,2-diisohexadecanoylglycerol in the cytosol. isohexadecanoyl-phosphatidate cytidylyltransferase (EC 2.7.7.41), no gene assigned.
- L-Serine + CDP-1,2-diisohexadecanoylglycerol => CMP + H+ + Diisohexadecanoylphosphatidylserine in the cytosol. isohexadecanoyl-CDPdiacylglycerol-serine O-phosphatidyltransferase (EC 2.7.8.8), no gene assigned.
- 2-Oxobutyrate + 2-Hydroxyethyl-ThPP => TPP + 2-Aceto-2-hydroxybutanoate in the cytosol. (S)-2-Aceto-2-hydroxybutanoate pyruvate-lyase (carboxylating) (EC 2.2.1.6), no gene assigned.
- TPP + D-Xylulose5-phosphate <=> Glyceraldehyde3-phosphate + 2-(1,2-Dihydroxyethyl)-TPP in the cytosol. D-xylulose-5-phosphate:thiamin diphosphate (EC 2.2.1.1, 2.2.1.3), no gene assigned.
- TPP + Sedoheptulose7-phosphate <=> ribose-5-phosphate + 2-(1,2-Dihydroxyethyl)-TPP in the cytosol. D-Sedoheptulose-7-phosphate:thiamin diphosphate (EC 2.2.1.1), no gene assigned.
- 2 H2O + TPP => 2 Phosphate + 2 H+ + Thiamin in the cytosol. thiamin diphosphatase, extracellular (EC 3.1.3.2), no gene assigned.
- H2O + Taurodeoxycholate <=> Taurine + Deoxycholate in the cytosol. Taurodeoxycholate amidohydrolase (EC 3.5.1.24), no gene assigned.
- ATP + D-Fructose => ADP + D-fructose-6-phosphate in the cytosol. ATP:D-fructose 6-phosphotransferase (EC 2.7.1.1, 2.7.1.4), no gene assigned.
- PPi + D-fructose-6-phosphate => Phosphate + H+ + D-fructose-1,6-bisphosphate in the cytosol. Pyrophosphate:D-fructose-6-phosphate 1-phosphotransferase (EC 2.7.1.90), no gene assigned.
- D-glucose-6-phosphate <=> D-fructose-6-phosphate in the cytosol. D-Glucose-6-phosphate ketol-isomerase (EC 5.3.1.9), no gene assigned.
- D-mannose-6-phosphate <=> D-fructose-6-phosphate in the cytosol. D-Mannose-6-phosphate ketol-isomerase (EC 5.3.1.8), no gene assigned.
- NADP + trans-1,2-Dihydrobenzene-1,2-diol => NADPH + H+ + Catechol in the cytosol. trans-1,2-dihydrobenzene-1,2-diol:NADP+ oxidoreductase (EC 1.3.1.20), no gene assigned.
- H2O + cellobiose 6-phoshate => D-Glucose + D-glucose-6-phosphate in the cytosol. 6-Phospho-beta-D-glucosyl-(1,4)-D-gluxose glucohydrolase (EC 3.2.1.86), no gene assigned.
- Maltose + Maltohexaose <=> D-Glucose + Maltoheptaose in the cytosol. Amylomaltase (maltohexaose) (EC 2.4.1.25), no gene assigned.
- ATP + D-Glucose => ADP + beta-D-Glucose 6-phosphate in the cytosol. Glucokinase (EC 2.7.1.2), no gene assigned.
- H2O + alpha-Methyl-D-glucoside <=> D-Glucose + Methanol in the cytosol. beta-glucosidase (methyl-alpha-D-glucoside) (EC 3.2.1.21), no gene assigned.
- H2O + beta-Methylglucoside <=> D-Glucose + Methanol in the cytosol. beta-glucosidase (EC 3.2.1.21), no gene assigned.
- H2O + Protein glutamate methyl ester <=> H+ + Methanol + Protein glutamate in the cytosol. Protein-L-glutamate-O4-methyl-ester acylhydrolase (EC 3.1.1.61), no gene assigned.
- S-Adenosyl-L-methionine + Protein glutamate => S-Adenosyl-homocysteine + Protein glutamate methyl ester in the cytosol. S-Adenosyl-L-methionine:protein-L-glutamate O-methyltransferase (EC 2.1.1.80), no gene assigned.
- H2O + Glycerophosphodiester => Alcohol + Glycerol-3-phosphate in the cytosol. Glycerophosphodiester glycerophosphohydrolase (EC 3.1.4.46), no gene assigned.
- Glycerol-3-phosphate + 0.1 Palmitoyl-CoA + 0.03 strcoa + 0.03 Myristoyl-CoA + 0.07 fa11coa + 0.17 fa12coa + 0.01 fa1coa + 0.2 fa3coa + 0.34 fa4coa + 0.05 fa6coa <=> CoA + 0.01 1ag3p_BS in the cytosol. G3POA_BS (EC 2.3.1.15), no gene assigned.
- Glycerol-3-phosphate + 0.1 Palmitoyl-CoA + 0.03 strcoa + 0.03 Myristoyl-CoA + 0.07 Iso-C17:0 CoA + 0.17 Anteiso-C17:0 CoA + 0.01 Iso-C14:0 CoA + 0.2 Iso-C15:0 CoA + 0.34 Anteiso-C15:0 CoA + 0.05 Iso-C16:0 CoA <=> CoA + 0.01 1ag3p_BS in the cytosol. glycerol-3-phosphate O-acyltransferase (EC 2.3.1.15), no gene assigned.
- Glycerol-3-phosphate + Dodecanoyl-ACP => ACP + 1-dodecanoyl-sn-glycerol 3-phosphate in the cytosol. glycerol-3-phosphate acyltransferase (C12:0) (EC 2.3.1.15), no gene assigned.
- CoA + Myristoyl-ACP <=> Myristoyl-CoA + ACP in the cytosol. tetradecanoyl-ACP:[acyl-carrier-protein] transferase (EC 2.3.1.1), no gene assigned.
- Glycerol-3-phosphate + Myristoyl-CoA => CoA + 1-tetradecanoyl-sn-glycerol 3-phosphate in the cytosol. myristoyl-glycerol-3-phosphate O-acyltransferase (EC 2.3.1.15), no gene assigned.
- Myristoyl-ACP + 1-tetradecanoyl-sn-glycerol 3-phosphate => ACP + 1,2-ditetradecanoyl-sn-glycerol 3-phosphate in the cytosol. 1-tetradecanoyl-sn-glycerol 3-phosphate O-acyltransferase (n-C14:0) (EC 2.3.1.51), no gene assigned.
- Tetradecenoyl-ACP + 1-tetradec-7-enoyl-sn-glycerol 3-phosphate <=> ACP + 1,2-ditetradec-7-enoyl-sn-glycerol 3-phosphate in the cytosol. 1-tetradec-7-enoyl-sn-glycerol 3-phosphate O-acyltransferase (n-C14:1) (EC 2.3.1.51), no gene assigned.
- Octadecenoyl-ACP + 1-octadec-11-enoyl-sn-glycerol 3-phosphate <=> ACP + 1,2-dioctadec-11-enoyl-sn-glycerol 3-phosphate in the cytosol. 1-octadec-7-enoyl-sn-glycerol 3-phosphate O-acyltransferase (n-C18:1) (EC 2.3.1.51), no gene assigned.
- Glycerol-3-phosphate + Tetradecenoyl-ACP <=> ACP + 1-tetradec-7-enoyl-sn-glycerol 3-phosphate in the cytosol. glycerol-3-phosphate acyltransferase (C14:1) (EC 2.3.1.15), no gene assigned.
- Glycerol-3-phosphate + Octadecenoyl-ACP <=> ACP + 1-octadec-11-enoyl-sn-glycerol 3-phosphate in the cytosol. glycerol-3-phosphate acyltransferase (C18:1) (EC 2.3.1.15), no gene assigned.
- H2O + 1-octadec-11-enoyl-sn-glycerol 3-phosphate => H+ + Glycerol-3-phosphate + octadecenoate in the cytosol. Lysophospholipase L1 (2-acylglycerophosphotidate, n-C18:1) (periplasm) (EC 3.1.1.5), no gene assigned.
- Glycerol-3-phosphate + Myristoyl-ACP => ACP + 1-tetradecanoyl-sn-glycerol 3-phosphate in the cytosol. glycerol-3-phosphate acyltransferase (C14:0) (EC 2.3.1.15), no gene assigned.
- H2O + 1-tetradecanoyl-sn-glycerol 3-phosphate => H+ + Glycerol-3-phosphate + Myristic acid in the cytosol. Lysophospholipase L1 (2-acylglycerophosphotidate, n-C14:0) (periplasm) (EC 3.1.1.5), no gene assigned.
- Glycerol-3-phosphate + Palmitoyl-ACP => ACP + 1-hexadecanoyl-sn-glycerol 3-phosphate in the cytosol. glycerol-3-phosphate acyltransferase (C16:0) (EC 2.3.1.15), no gene assigned.
- Palmitoyl-ACP + 1-hexadecanoyl-sn-glycerol 3-phosphate => ACP + 1,2-dihexadecanoyl-sn-glycerol 3-phosphate in the cytosol. 1-hexadecanoyl-sn-glycerol 3-phosphate O-acyltransferase (n-C16:0) (EC 2.3.1.51), no gene assigned.
- H2O + 1-hexadecanoyl-sn-glycerol 3-phosphate => H+ + Glycerol-3-phosphate + Palmitate in the cytosol. Lysophospholipase L1 (2-acylglycerophosphotidate, n-C16:0) (periplasm) (EC 3.1.1.5), no gene assigned.
- Glycerol-3-phosphate + Hexadecenoyl-ACP => ACP + 1-hexadec-9-enoyl-sn-glycerol 3-phosphate in the cytosol. glycerol-3-phosphate acyltransferase (C16:1) (EC 2.3.1.15), no gene assigned.
- Hexadecenoyl-ACP + 1-hexadec-9-enoyl-sn-glycerol 3-phosphate => ACP + 1,2-dihexadec-9-enoyl-sn-glycerol 3-phosphate in the cytosol. 1-hexadec-7-enoyl-sn-glycerol 3-phosphate O-acyltransferase (n-C16:1) (EC 2.3.1.51), no gene assigned.
- H2O + 1-hexadec-9-enoyl-sn-glycerol 3-phosphate => H+ + Glycerol-3-phosphate + hexadecenoate in the cytosol. Lysophospholipase L1 (2-acylglycerophosphotidate, n-C16:1) (periplasm) (EC 3.1.1.5), no gene assigned.